# Streptomycin biosynthesis - Streptomyces koyangensis
KEGG pathway sky00521
Organism: Streptomyces koyangensis (Prokaryotes > Bacteria > Actinomycetota > Streptomyces)
Projected from a reference pathway through KEGG orthologs, so not all of it need apply to this organism.
Class: Metabolism > Biosynthesis of other secondary metabolites

Streptomycin is an aminocyclitol-aminoglycoside antibiotic produced by Streptomyces griseus. Streptomycin consists of aminocyclitol (streptidine), 6-deoxyhexose (streptose), and N-methyl-L-glucosamine moieties, which are formed by independent biosynthetic pathways. All of the moieties are derived from D-glucose. The streptidine moiety is synthesized via myo-inositol, which is then oxidized at C-1 and transaminated to give scyllo-inosamine. After phosphorylation, the compound is transamidinated by arginine. The same procedure is repeated at the C-3 position. The streptose moiety is made from D-glucose via a dTDP-glucose pathway. The exact biosynthetic route for the N-methyl-L-glucosamine moiety is unknown, though the biosynthetic gene cluster have been proposed.

Reactions
  D-Glucose 1-phosphate <=> D-Glucose 6-phosphate (R08639, EC 5.4.2.2). Catalysed by phosphoglucomutase: D0C37_29975.
  D-Glucose 6-phosphate <=> 1D-myo-Inositol 3-phosphate (R07324, EC 5.5.1.4). Catalysed by myo-inositol-1-phosphate synthase: D0C37_03475, D0C37_16535.
  1D-myo-Inositol 3-phosphate => myo-Inositol. 1D-myo-Inositol 3-phosphate + H2O <=> myo-Inositol + Orthophosphate (R01187, EC 3.1.3.25). Catalysed by myo-inositol-1(or 4)-monophosphatase: D0C37_06580.
  myo-Inositol => 2,4,6/3,5-Pentahydroxycyclohexanone. myo-Inositol + NAD+ <=> 2,4,6/3,5-Pentahydroxycyclohexanone + NADH + H+ (R01183, EC 1.1.1.18). Catalysed by myo-inositol 2-dehydrogenase / D-chiro-inositol 1-dehydrogenase: D0C37_04305.
  D-Glucose => D-Glucose 6-phosphate. ATP + D-Glucose <=> ADP + D-Glucose 6-phosphate (R00299, EC 2.7.1.2). Catalysed by glucokinase: D0C37_01590, D0C37_04280, D0C37_13915, D0C37_25620, D0C37_30985.

Compounds on the reference map, across all species
D-Glucose; D-Glucose 6-phosphate; D-Glucose 1-phosphate; myo-Inositol; Streptomycin; dTDP-4-dehydro-beta-L-rhamnose; 2,4,6/3,5-Pentahydroxycyclohexanone; dTDP-glucose; Streptidine 6-phosphate; Streptomycin 6-phosphate; 1-Amino-1-deoxy-scyllo-inositol; Dihydrostreptomycin 6-phosphate; 1-Amino-1-deoxy-scyllo-inositol 4-phosphate; 1-Guanidino-1-deoxy-scyllo-inositol 4-phosphate; 1D-1-Guanidino-3-amino-1,3-dideoxy-scyllo-inositol; dTDP-L-rhamnose; dTDP-L-dihydrostreptose; 1D-myo-Inositol 3-phosphate; 1-Guanidino-1-deoxy-scyllo-inositol; 1D-1-Guanidino-1-deoxy-3-dehydro-scyllo-inositol; O-(1->4)-alpha-L-Dihydrostreptosyl-streptidine 6-phosphate; NDP-N-methyl-L-glucosamine; N1-Amidinostreptamine 6-phosphate; dTDP-4-oxo-6-deoxy-D-glucose

Drugs
  Streptomycin (INN)
